# Protein homeostasis > proteolysis > metallopeptidase activities > aminopeptidase activities > M24-class methionyl aminopeptidase (MAP2)

Organism: Setaria italica
Source: MapMan bin assignment (PLAZA 5.0)

Genes assigned to this bin (3):
- Seita.3G311600
- Seita.6G076800
- Seita.6G231600

Identifier: 19.4.5.6.2
Parent bin: Protein homeostasis > proteolysis > metallopeptidase activities > aminopeptidase activities
